A KEGG organism pathway
Organism: Azospirillum thiophilum (Prokaryotes > Bacteria > Alphaproteobacteria > Azospirillum)
The steps and any description are KEGG's general ones. This genome's genes are matched to them by orthology.

Reaction sequence 1:
1. 3-Phospho-D-glycerate => 3-Phosphonooxypyruvate. 3-Phospho-D-glycerate + NAD+ <=> 3-Phosphonooxypyruvate + NADH + H+ (R01513, EC 1.1.1.95). Catalysed by D-3-phosphoglycerate dehydrogenase / 2-oxoglutarate reductase: AL072_09755.
2. 3-Phosphonooxypyruvate => O-Phospho-L-serine. O-Phospho-L-serine + 2-Oxoglutarate <=> 3-Phosphonooxypyruvate + L-Glutamate (R04173, EC 2.6.1.52). Catalysed by phosphoserine aminotransferase: AL072_16815.
3. O-Phospho-L-serine => L-Serine. O-Phospho-L-serine + H2O <=> L-Serine + Orthophosphate (R00582, EC 3.1.3.3). Catalysed by phosphoserine phosphatase: AL072_08030.

Reaction sequence 2 (genes listed for only part of it):
1. Glycine => L-Serine. 5,10-Methylenetetrahydrofolate + Glycine + H2O <=> Tetrahydrofolate + L-Serine (R00945, EC 2.1.2.1). Catalysed by glycine hydroxymethyltransferase: glyA (AL072_09315).
2. L-Serine => Hydroxypyruvate. Reaction R00588. No gene is listed for this step.
3. Hydroxypyruvate => D-Glycerate. D-Glycerate + NAD+ <=> Hydroxypyruvate + NADH + H+ (R01388, EC 1.1.1.29). Catalysed by glycerate dehydrogenase: AL072_26075.
4. D-Glycerate => 2-Phospho-D-glycerate. D-Glycerate + ATP <=> 2-Phospho-D-glycerate + ADP (R08572, EC 2.7.1.165). Catalysed by glycerate 2-kinase: AL072_24745, AL072_26410.
5. 2-Phospho-D-glycerate <=> Phosphoenolpyruvate. 2-Phospho-D-glycerate <=> Phosphoenolpyruvate + H2O (R00658, EC 4.2.1.11). Catalysed by enolase 1/2/3: eno (AL072_20975), eno (AL072_26405), eno (AL072_27190).
6. Phosphoenolpyruvate => Oxaloacetate. Orthophosphate + Oxaloacetate <=> H2O + Phosphoenolpyruvate + CO2 (R00345, EC 4.1.1.31). Catalysed by phosphoenolpyruvate carboxylase: AL072_28965.
7. Oxaloacetate => (S)-Malate. (S)-Malate + NAD+ <=> Oxaloacetate + NADH + H+ (R00342, EC 1.1.1.37). Catalysed by malate dehydrogenase: AL072_02315.
8. (S)-Malate => L-Malyl-CoA. Reaction R01256. No gene is listed for this step.
9. L-Malyl-CoA => Glyoxylate. Reaction R00473. No gene is listed for this step.
10. Glyoxylate => Glycine. Reaction R00588. No gene is listed for this step.

Reaction sequence 3 (genes listed for only part of it):
1. D-Glyceraldehyde 3-phosphate => (5-Formylfuran-3-yl)methyl phosphate. Reaction R10935. No gene is listed for this step.
2. (5-Formylfuran-3-yl)methyl phosphate => [5-(Aminomethyl)furan-3-yl]methyl phosphate. Reaction R11038. No gene is listed for this step.
3. [5-(Aminomethyl)furan-3-yl]methyl phosphate => [5-(Aminomethyl)furan-3-yl]methyl diphosphate. [5-(Aminomethyl)furan-3-yl]methyl phosphate + ATP <=> [5-(Aminomethyl)furan-3-yl]methyl diphosphate + ADP (R11039, EC 2.7.4.31). Catalysed by 5-(aminomethyl)-3-furanmethanol phosphate kinase: AL072_26965.
4. New starting compound: L-Tyrosine => Tyramine. Reaction R00736. No gene is listed for this step.
5. Tyramine => gamma-Glutamyltyramine. ATP + Tyramine + L-Glutamate <=> ADP + Orthophosphate + gamma-Glutamyltyramine (R10902, EC 6.3.4.24). Catalysed by tyramine---L-glutamate ligase: AL072_21135.
6. [5-(Aminomethyl)furan-3-yl]methyl diphosphate + gamma-Glutamyltyramine => (4-{4-[2-(gamma-L-Glutamylamino)ethyl]phenoxymethyl}furan-2-yl)methanamine. [5-(Aminomethyl)furan-3-yl]methyl diphosphate + gamma-Glutamyltyramine <=> (4-{4-[2-(gamma-L-Glutamylamino)ethyl]phenoxymethyl}furan-2-yl)methanamine + Diphosphate (R11040, EC 2.5.1.131). Catalysed by (4-(4-[2-(gamma-L-glutamylamino)ethyl]phenoxymethyl)furan-2-yl)methanamine synthase: AL072_21130.

Reaction sequence 4 (genes listed for only part of it):
1. D-Ribulose 5-phosphate + Formaldehyde => D-arabino-Hex-3-ulose 6-phosphate. Reaction R05338. No gene is listed for this step.
2. D-arabino-Hex-3-ulose 6-phosphate => D-Fructose 6-phosphate. Reaction R05339. No gene is listed for this step.
3. D-Fructose 6-phosphate => D-Fructose 1,6-bisphosphate. ATP + D-Fructose 6-phosphate <=> ADP + D-Fructose 1,6-bisphosphate (R00756, EC 2.7.1.11). Catalysed by ATP-dependent phosphofructokinase / diphosphate-dependent phosphofructokinase: AL072_11070.
4. D-Fructose 1,6-bisphosphate <=> D-Glyceraldehyde 3-phosphate. D-Fructose 1,6-bisphosphate <=> Glycerone phosphate + D-Glyceraldehyde 3-phosphate (R01068, EC 4.1.2.13). Catalysed by fructose-bisphosphate aldolase, class II: AL072_16600; fructose-bisphosphate aldolase, class I: AL072_09080.

Further reactions:
- CO2 => Formylmethanofuran. Formylmethanofuran + 2 Oxidized ferredoxin + H2O <=> Methanofuran + 2 Reduced ferredoxin + CO2 + 2 H+ (R03015, EC 1.2.7.12). Catalysed by formylmethanofuran dehydrogenase subunit A: AL072_27055; formylmethanofuran dehydrogenase subunit B: AL072_27060; formylmethanofuran dehydrogenase subunit C: AL072_27045.
- Formylmethanofuran => 5-Formyl-5,6,7,8-tetrahydromethanopterin. Formylmethanofuran + 5,6,7,8-Tetrahydromethanopterin <=> Methanofuran + 5-Formyl-5,6,7,8-tetrahydromethanopterin (R03390, EC 2.3.1.101). Catalysed by formylmethanofuran--tetrahydromethanopterin N-formyltransferase: AL072_27050.
- 5-Formyl-5,6,7,8-tetrahydromethanopterin <=> 5,10-Methenyltetrahydromethanopterin. 5,10-Methenyltetrahydromethanopterin + H2O <=> 5-Formyl-5,6,7,8-tetrahydromethanopterin + H+ (R03464, EC 3.5.4.27). Catalysed by methenyltetrahydromethanopterin cyclohydrolase: AL072_27075.
- Acetate <=> Acetyl phosphate. ATP + Acetate <=> ADP + Acetyl phosphate (R00315, EC 2.7.2.1). Catalysed by acetate kinase: AL072_00850, AL072_27200.
- Acetyl phosphate <=> Acetyl-CoA. Acetyl-CoA + Orthophosphate <=> CoA + Acetyl phosphate (R00230, EC 2.3.1.8). Catalysed by phosphate acetyltransferase: AL072_00855, AL072_27195.
- Acetate <=> Acetyl-CoA. ATP + Acetate + CoA <=> AMP + Diphosphate + Acetyl-CoA (R00235, EC 6.2.1.1). Catalysed by acetyl-CoA synthetase: AL072_06775, AL072_19860, AL072_21690, AL072_28255.
- (2R)-3-Sulfolactate => 3-Sulfopyruvate. (2R)-3-Sulfolactate + NAD+ <=> 3-Sulfopyruvate + NADH + H+ (R07136, EC 1.1.1.37). Catalysed by malate dehydrogenase: AL072_02315.
- D-Fructose 1,6-bisphosphate => D-Fructose 6-phosphate. D-Fructose 1,6-bisphosphate + H2O <=> D-Fructose 6-phosphate + Orthophosphate (R00762, EC 3.1.3.11). Catalysed by fructose-1,6-bisphosphatase I / sedoheptulose-1,7-bisphosphatase: AL072_16585; fructose-1,6-bisphosphatase II / sedoheptulose-1,7-bisphosphatase: glpX (AL072_10000).
- Methanol => Formaldehyde. Methanol + 2 Ferricytochrome cL <=> Formaldehyde + 2 Ferrocytochrome cL + 2 H+ (R01146, EC 1.1.2.10, 1.1.2.7). Catalysed by methanol dehydrogenase (cytochrome c) subunit 1: AL072_18670; methanol dehydrogenase (cytochrome c) subunit 2: AL072_18685; lanthanide-dependent methanol dehydrogenase: AL072_26995.
- L-Serine => 5,10-Methylenetetrahydromethanopterin. L-Serine + 5,6,7,8-Tetrahydromethanopterin <=> 5,10-Methylenetetrahydromethanopterin + Glycine + H2O (R09099, EC 2.1.2.1). Catalysed by glycine hydroxymethyltransferase: glyA.
- 5,10-Methylenetetrahydromethanopterin => 5,10-Methenyltetrahydromethanopterin. 5,10-Methylenetetrahydromethanopterin + NADP+ <=> 5,10-Methenyltetrahydromethanopterin + NADPH (R08059, EC 1.5.1.-). Catalysed by methylene-tetrahydromethanopterin dehydrogenase: AL072_27070.
- 2-Phospho-D-glycerate <=> 3-Phospho-D-glycerate (R01518, EC 5.4.2.11, 5.4.2.12). Catalysed by 2,3-bisphosphoglycerate-dependent phosphoglycerate mutase: gpmA (AL072_19570); 2,3-bisphosphoglycerate-independent phosphoglycerate mutase: AL072_07255.
- Formate => CO2. Formate + NAD+ <=> H+ + CO2 + NADH (R00519, EC 1.17.1.9). Catalysed by formate dehydrogenase major subunit: AL072_00695, AL072_23925, AL072_26010; formate dehydrogenase iron-sulfur subunit: AL072_00690, AL072_21040, AL072_23930, AL072_26015; formate dehydrogenase subunit delta: AL072_28350; formate dehydrogenase subunit gamma: AL072_00680, AL072_23935, AL072_26020.
- CO2 => Formate. CO2 + Hydrogen <=> Formate (R12754, EC 1.17.98.5). Catalysed by formate dehydrogenase (hydrogenase) / hydrogen-dependent carbon dioxide reductase: AL072_26625.
- Formylmethanofuran => Formate. Formylmethanofuran + H2O <=> Formate + Methanofuran (R08060, EC 1.2.7.12). Catalysed by formylmethanofuran dehydrogenase subunit A: AL072_27055; formylmethanofuran dehydrogenase subunit B: AL072_27060; formylmethanofuran dehydrogenase subunit C: AL072_27045.
- S-(Hydroxymethyl)glutathione => S-Formylglutathione. S-(Hydroxymethyl)glutathione + NAD+ <=> S-Formylglutathione + NADH + H+ (R06983, EC 1.1.1.284). Catalysed by S-(hydroxymethyl)glutathione dehydrogenase / alcohol dehydrogenase: AL072_17055, AL072_26810.
- S-Formylglutathione => Formate. S-Formylglutathione + H2O <=> Formate + Glutathione (R00527, EC 3.1.2.12). Catalysed by S-formylglutathione hydrolase: AL072_17060.
- 5,6,7,8-Tetrahydromethanopterin + Formaldehyde => 5,10-Methylenetetrahydromethanopterin. 5,6,7,8-Tetrahydromethanopterin + Formaldehyde <=> 5,10-Methylenetetrahydromethanopterin + H2O (R08058, EC 4.2.1.147). Catalysed by 5,6,7,8-tetrahydromethanopterin hydro-lyase: AL072_27025.
- Trimethylamine N-oxide => Trimethylamine. Trimethylamine + 2 Ferricytochrome c + H2O <=> Trimethylamine N-oxide + 2 Ferrocytochrome c + 2 H+ (R02560, EC 1.7.2.3). Catalysed by trimethylamine-N-oxide reductase (cytochrome c): AL072_21050.

Other genes on the map:
- AL072_18675: protein moxJ [K16254]
- AL072_18680: cytochrome C [K16255]
- AL072_18700: hypothetical protein [K16256]
- AL072_18705: hypothetical protein [K16257]
- AL072_18710: hypothetical protein [K16258]
- AL072_18715: hypothetical protein [K16259]
- AL072_18720: MxaD protein [K16260]
- AL072_21060: cytochrome C [K03532]

Name of this pathway: Methane metabolism - Azospirillum thiophilum
KEGG pathway ati00680
Class: Metabolism > Energy metabolism

Modules complete in this genome:
- Serine biosynthesis, glycerate-3P => serine (M00020)
